D-alanine biosynthesis in Chelonobacter oris

Class: Amino-acid biosynthesis. Proteins placed by automatic annotation (unreviewed entries).

Sub-pathway: D-alanine from L-alanine
Step 1 of 1: alanine racemase (EC 5.1.1.1). Genes: alr (OA57_04720, A0A0A3ASH5)
  L-alanine = D-alanine [RHEA:20249]
